# Protein modification > ADP-ribosylation

Organism: Ceratophyllum demersum
Source: MapMan bin assignment (PLAZA 5.0)

Protein modification > ADP-ribosylation > protein ADP-ribosyltransferase (PARP) (4):
CDE02G4502, CDE02G4747, CDE09G1103, CDE09G1192

Protein modification > ADP-ribosylation > poly(ADP-ribose) glycohydrolase (PARG) (1):
- CDE02G4666

Identifier: 18.5
Parent bin: Protein modification
Child terms with annotated genes: Protein modification > ADP-ribosylation > protein ADP-ribosyltransferase (PARP) (4); Protein modification > ADP-ribosylation > poly(ADP-ribose) glycohydrolase (PARG) (1)
